# RNA biosynthesis > transcriptional regulation > transcriptional repression > transcriptional repressor (NF-X1)

Organism: Solanum tuberosum
Source: MapMan bin assignment (PLAZA 5.0)

Genes assigned to this bin (1):
- LOC102586108 (NF-X1-type zinc finger protein NFXL1)

Identifier: 15.5.51.5
Parent bin: RNA biosynthesis > transcriptional regulation > transcriptional repression
